Organism: Ureibacillus xyleni. Proteins placed by automatic annotation (unreviewed entries).

Sub-pathway: dimethylallyl diphosphate from (2E)-4-hydroxy-3-methylbutenyl diphosphate
Step 1 of 1: 4-hydroxy-3-methylbut-2-enyl diphosphate reductase (EC 1.17.7.4). Genes: ispH (SAMN05880501_11272, A0A285TJQ4)
  isopentenyl diphosphate + 2 oxidized [2Fe-2S]-[ferredoxin] + H2O = (2E)-4-hydroxy-3-methylbut-2-enyl diphosphate + 2 reduced [2Fe-2S]-[ferredoxin] + 2 H(+) [RHEA:24488]
  dimethylallyl diphosphate + 2 oxidized [2Fe-2S]-[ferredoxin] + H2O = (2E)-4-hydroxy-3-methylbut-2-enyl diphosphate + 2 reduced [2Fe-2S]-[ferredoxin] + 2 H(+) [RHEA:24825]

Pathway: dimethylallyl diphosphate biosynthesis (isoprenoid biosynthesis) in Ureibacillus xyleni.
